One subsystem of phaeogem Hapterophycus canaliculatus MALE, a genome-scale metabolic model of Hapterophycus canaliculatus: 3 reactions and 21 genes.

1. 1,4-beta-D-mannan mannanohydrolase
   a β-(1,4)-D-mannan + H2O -> 2 a β-(1,4)-mannan oligosaccharide  (cytosol)
   Genes: (H_canaliculatus_M_contigs6103_1_2) or (H_canaliculatus_M_contigs3355_1_1) or (H_canaliculatus_M_contigs6353_1_1)

2. D-Mannose 6-phosphate 1,6-phosphomutase
   α-D-mannose 1-phosphate <-> D-mannopyranose 6-phosphate  (cytosol)
   Genes: (H_canaliculatus_M_contigs39785_1_1 and H_canaliculatus_M_contigs23245_1_1) or (H_canaliculatus_M_contigs16729_1_1) or (H_canaliculatus_M_contigs22908_1_1) or (H_canaliculatus_M_contigs22908_1_1 and H_canaliculatus_M_contigs44570_2_1 and H_canaliculatus_M_contigs9339_1_2) or (H_canaliculatus_M_contigs39785_1_1 and H_canaliculatus_M_contigs16729_1_1 and H_canaliculatus_M_contigs23245_1_1)

3. D-mannose-6-phosphate aldose-ketose-isomerase
   D-mannopyranose 6-phosphate <-> β-D-fructofuranose 6-phosphate  (cytosol)
   Genes: (H_canaliculatus_M_contigs15148_1_1) or (H_canaliculatus_M_contigs32371_1_1 and H_canaliculatus_M_contigs21455_1_1) or (H_canaliculatus_M_contigs4275_1_1) or (H_canaliculatus_M_contigs46452_1_1) or (H_canaliculatus_M_contigs6880_1_1) or (H_canaliculatus_M_contigs32371_1_1) or (H_canaliculatus_M_contigs21455_1_1) or (H_canaliculatus_M_contigs4275_1_1 and H_canaliculatus_M_contigs5090_1_1 and H_canaliculatus_M_contigs7673_3_1 and H_canaliculatus_M_contigs46452_1_1 and H_canaliculatus_M_contigs50154_1_1 and H_canaliculatus_M_contigs32371_1_1 and H_canaliculatus_M_contigs35038_1_1 and H_canaliculatus_M_contigs15148_1_1 and H_canaliculatus_M_contigs14072_1_1 and H_canaliculatus_M_contigs21455_1_1) or (H_canaliculatus_M_contigs6880_1_1 and H_canaliculatus_M_contigs3737_3_1) or (H_canaliculatus_M_contigs46452_1_1 and H_canaliculatus_M_contigs50154_1_1) or (H_canaliculatus_M_contigs32371_1_1 and H_canaliculatus_M_contigs21455_1_1 and H_canaliculatus_M_contigs35038_1_1) or (H_canaliculatus_M_contigs15148_1_1 and H_canaliculatus_M_contigs5090_1_1) or (H_canaliculatus_M_contigs50154_1_1) or (H_canaliculatus_M_contigs3737_3_1) or (H_canaliculatus_M_contigs7673_3_1)

Genes: H_canaliculatus_M_contigs6103_1_2, H_canaliculatus_M_contigs3355_1_1, H_canaliculatus_M_contigs6353_1_1, H_canaliculatus_M_contigs15148_1_1, H_canaliculatus_M_contigs32371_1_1, H_canaliculatus_M_contigs21455_1_1, H_canaliculatus_M_contigs4275_1_1, H_canaliculatus_M_contigs46452_1_1, H_canaliculatus_M_contigs6880_1_1, H_canaliculatus_M_contigs5090_1_1, H_canaliculatus_M_contigs7673_3_1, H_canaliculatus_M_contigs50154_1_1, H_canaliculatus_M_contigs35038_1_1, H_canaliculatus_M_contigs14072_1_1, H_canaliculatus_M_contigs3737_3_1, H_canaliculatus_M_contigs39785_1_1, H_canaliculatus_M_contigs23245_1_1, H_canaliculatus_M_contigs16729_1_1, H_canaliculatus_M_contigs22908_1_1, H_canaliculatus_M_contigs44570_2_1, H_canaliculatus_M_contigs9339_1_2

Subsystem: beta-(1,4)-mannan degradation